Organism: Pajaroellobacter abortibovis. Proteins placed by automatic annotation (unreviewed entries).

Member: glycine hydroxymethyltransferase (EC 2.1.2.1). Genes: glyA (BCY86_03535, A0A1L6MZA3)
  (6R)-5,10-methylene-5,6,7,8-tetrahydrofolate + glycine + H2O = (6S)-5,6,7,8-tetrahydrofolate + L-serine [RHEA:15481]
Member: methylenetetrahydrofolate dehydrogenase (NADP(+)) (EC 1.5.1.5); methenyltetrahydrofolate cyclohydrolase (EC 3.5.4.9). Genes: folD (BCY86_02320, A0A1L6MVS3)
  (6R)-5,10-methylene-5,6,7,8-tetrahydrofolate + NADP(+) = (6R)-5,10-methenyltetrahydrofolate + NADPH [RHEA:22812]
  (6R)-5,10-methenyltetrahydrofolate + H2O = (6R)-10-formyltetrahydrofolate + H(+) [RHEA:23700]

Pathway: tetrahydrofolate interconversion (one-carbon metabolism) in Pajaroellobacter abortibovis.
